# Amino acid metabolism > degradation > gamma-aminobutyrate (GABA) > succinate formation

Organism: Tarenaya hassleriana
Source: MapMan bin assignment (PLAZA 5.0)

Amino acid metabolism > degradation > gamma-aminobutyrate (GABA) > succinate formation > NAD-dependent succinic semialdehyde dehydrogenase (1):
THA.LOC104808138

Identifier: 4.2.2.2
Parent bin: Amino acid metabolism > degradation > gamma-aminobutyrate (GABA)
Child terms with annotated genes: Amino acid metabolism > degradation > gamma-aminobutyrate (GABA) > succinate formation > NAD-dependent succinic semialdehyde dehydrogenase (1)
